Heme O biosynthesis in Pedobacter cryotolerans

Class: Porphyrin-containing compound metabolism. Proteins placed by automatic annotation (unreviewed entries).

Sub-pathway: heme O from protoheme
Step 1 of 1: heme o synthase (EC 2.5.1.141). Genes: cyoE (FA045_06515, A0A4U1C8H4)
  heme b + (2E,6E)-farnesyl diphosphate + H2O = Fe(II)-heme o + diphosphate [RHEA:28070]
